# Propanoate metabolism - Streptomyces ferrugineus
KEGG pathway sfeu00640
Organism: Streptomyces ferrugineus (Prokaryotes > Bacteria > Actinomycetota > Streptomyces)
Projected from a reference pathway through KEGG orthologs, so not all of it need apply to this organism.
Class: Metabolism > Carbohydrate metabolism

Propanoyl-CoA metabolism, propanoyl-CoA => succinyl-CoA (module M00741, complete in this genome):
1. Propanoyl-CoA => (S)-Methylmalonyl-CoA. ATP + Propanoyl-CoA + HCO3- <=> ADP + Orthophosphate + (S)-Methylmalonyl-CoA (R01859, EC 6.4.1.3). Catalysed by propionyl-CoA carboxylase beta subunit: IM697_40505; acetyl-CoA/propionyl-CoA/long-chain acyl-CoA carboxylase, biotin carboxylase, biotin carboxyl carrier protein: IM697_39190; propionyl-CoA/long-chain acyl-CoA carboxylase carboxyl transferase subunit: IM697_39160; acyl-CoA carboxylase epsilon subunit: IM697_39165.
2. (S)-Methylmalonyl-CoA <=> (R)-Methylmalonyl-CoA. (R)-Methylmalonyl-CoA <=> (S)-Methylmalonyl-CoA (R02765, EC 5.1.99.1). Catalysed by methylmalonyl-CoA/ethylmalonyl-CoA epimerase: mce (IM697_36390).
3. (R)-Methylmalonyl-CoA <=> Succinyl-CoA (R00833, EC 5.4.99.2). Catalysed by methylmalonyl-CoA mutase: IM697_31090, scpA (IM697_31095); methylmalonyl-CoA mutase, N-terminal domain: IM697_39475.

Further reactions:
* Propenoyl-CoA <=> 3-Hydroxypropionyl-CoA. 3-Hydroxypropionyl-CoA <=> Propenoyl-CoA + H2O (R03045, EC 4.2.1.17). Catalysed by enoyl-CoA hydratase: IM697_36005; 3-hydroxyacyl-CoA dehydrogenase / enoyl-CoA hydratase / 3-hydroxybutyryl-CoA epimerase: IM697_28625.
* 3-Oxopropanoate => Acetyl-CoA. 3-Oxopropanoate + CoA + NAD+ <=> Acetyl-CoA + CO2 + NADH + H+ (R00705, EC 1.2.1.18, 1.2.1.27). Catalysed by malonate-semialdehyde dehydrogenase (acetylating) / methylmalonate-semialdehyde dehydrogenase: mmsA (IM697_07495), IM697_27790, IM697_31790.
* 3-Oxopropanoate => Acetyl-CoA. 3-Oxopropanoate + CoA + NADP+ <=> Acetyl-CoA + CO2 + NADPH + H+ (R00706, EC 1.2.1.18). Catalysed by malonate-semialdehyde dehydrogenase (acetylating) / methylmalonate-semialdehyde dehydrogenase: mmsA, IM697_27790, IM697_31790.
* 2-Methylcitrate => (Z)-But-2-ene-1,2,3-tricarboxylate. 2-Methylcitrate <=> (Z)-But-2-ene-1,2,3-tricarboxylate + H2O (R04424, EC 4.2.1.79). Catalysed by 2-methylcitrate dehydratase: IM697_22330.
* Propanoyl-CoA <=> Propionyladenylate. Propionyladenylate + CoA <=> AMP + Propanoyl-CoA (R00926, EC 6.2.1.1). Catalysed by acetyl-CoA synthetase: IM697_31700, acs (IM697_42815).
* Propionyladenylate <=> Propanoate. ATP + Propanoate <=> Diphosphate + Propionyladenylate (R01354, EC 6.2.1.1). Catalysed by acetyl-CoA synthetase: IM697_31700, acs.
* Propanoate <=> Propanoyl-CoA. ATP + Propanoate + CoA <=> ADP + Orthophosphate + Propanoyl-CoA (R00920, EC 6.2.1.13). Catalysed by acetate---CoA ligase (ADP-forming): IM697_04340.
* Propanoyl-CoA => 2-Oxobutanoate. 2 Oxidized ferredoxin + 2-Oxobutanoate + CoA <=> 2 Reduced ferredoxin + Propanoyl-CoA + CO2 + 2 H+ (R01199, EC 1.2.7.1). Catalysed by pyruvate ferredoxin oxidoreductase alpha subunit: porA (IM697_26475); pyruvate ferredoxin oxidoreductase beta subunit: IM697_26480; pyruvate ferredoxin oxidoreductase gamma subunit: IM697_26470.
* Propanoyl phosphate <=> Propanoyl-CoA. Propanoyl-CoA + Orthophosphate <=> Propanoyl phosphate + CoA (R00921, EC 2.3.1.8). Catalysed by phosphate acetyltransferase: pta (IM697_36195).
* 2-Oxobutanoate <=> Propanoyl-CoA. 2-Oxobutanoate + CoA <=> Propanoyl-CoA + Formate (R06987, EC 2.3.1.54). Catalysed by formate C-acetyltransferase: pflB (IM697_31880).
* Thiamin diphosphate + 2-Oxobutanoate => 2-(alpha-Hydroxypropyl)thiamine diphosphate. 2-Oxobutanoate + Thiamin diphosphate <=> 2-(alpha-Hydroxypropyl)thiamine diphosphate + CO2 (R10996, EC 1.2.4.4). Catalysed by 2-oxoisovalerate dehydrogenase E1 component subunit alpha: pdhA (IM697_00775), pdhA (IM697_00845); 2-oxoisovalerate dehydrogenase E1 component subunit beta: IM697_00770, IM697_00840; 2-oxoisovalerate dehydrogenase E1 component: IM697_27830.
* 2-(alpha-Hydroxypropyl)thiamine diphosphate + Enzyme N6-(lipoyl)lysine <=> Enzyme N6-(S-propyldihydrolipoyl)lysine + Thiamin diphosphate (R10997, EC 1.2.4.4). Catalysed by 2-oxoisovalerate dehydrogenase E1 component subunit alpha: pdhA; 2-oxoisovalerate dehydrogenase E1 component subunit beta: IM697_00770, IM697_00840; 2-oxoisovalerate dehydrogenase E1 component: IM697_27830.
* Enzyme N6-(S-propyldihydrolipoyl)lysine => Enzyme N6-(dihydrolipoyl)lysine + Propanoyl-CoA. Propanoyl-CoA + Enzyme N6-(dihydrolipoyl)lysine <=> CoA + Enzyme N6-(S-propyldihydrolipoyl)lysine (R10998, EC 2.3.1.168). Catalysed by 2-oxoisovalerate dehydrogenase E2 component (dihydrolipoyl transacylase): IM697_00765, IM697_00835.
* Enzyme N6-(dihydrolipoyl)lysine => Enzyme N6-(lipoyl)lysine. Enzyme N6-(dihydrolipoyl)lysine + NAD+ <=> Enzyme N6-(lipoyl)lysine + NADH + H+ (R07618, EC 1.8.1.4). Catalysed by dihydrolipoyl dehydrogenase: lpdA (IM697_10955), lpdA (IM697_18820).
* Propanoate <=> Propanoyl phosphate. ATP + Propanoate <=> ADP + Propanoyl phosphate (R01353, EC 2.7.2.1). Catalysed by acetate kinase: IM697_36200.
* beta-Alanine <=> 3-Oxopropanoate. beta-Alanine + 2-Oxoglutarate <=> 3-Oxopropanoate + L-Glutamate (R00908, EC 2.6.1.19). Catalysed by 4-aminobutyrate aminotransferase: IM697_30660, IM697_31150; 4-aminobutyrate aminotransferase / (S)-3-amino-2-methylpropionate transaminase / 5-aminovalerate transaminase: gabT (IM697_34905).
* Acetyl-CoA => Malonyl-CoA. ATP + Acetyl-CoA + HCO3- <=> ADP + Orthophosphate + Malonyl-CoA (R00742, EC 6.4.1.2). Catalysed by acetyl-CoA/propionyl-CoA/long-chain acyl-CoA carboxylase, biotin carboxylase, biotin carboxyl carrier protein: IM697_39190.
* (S)-Methylmalonate semialdehyde => Propanoyl-CoA. (S)-Methylmalonate semialdehyde + CoA + NAD+ <=> Propanoyl-CoA + CO2 + NADH + H+ (R00935, EC 1.2.1.27). Catalysed by malonate-semialdehyde dehydrogenase (acetylating) / methylmalonate-semialdehyde dehydrogenase: mmsA, IM697_27790, IM697_31790.
* Succinate <=> Succinyl-CoA. ATP + Succinate + CoA <=> ADP + Orthophosphate + Succinyl-CoA (R00405, EC 6.2.1.5). Catalysed by succinyl-CoA synthetase alpha subunit: sucD (IM697_29655), sucD (IM697_40045); succinyl-CoA synthetase beta subunit: sucC (IM697_29660), sucC (IM697_40050).

Compounds on the reference map, across all species:
Acetyl-CoA; Succinate; Thiamin diphosphate; Malonyl-CoA; Succinyl-CoA; beta-Alanine; Propanoyl-CoA; 2-Oxobutanoate; Glycerone phosphate; Propanoate; (S)-Lactate; 3-Oxopropanoate; (S)-Lactaldehyde; Propanal; Acrylic acid; Methylglyoxal; Propane-1,2-diol; (S)-Methylmalonyl-CoA; Propynoate; Lactoyl-CoA; Propenoyl-CoA; 3-Hydroxypropanoate; (R)-Methylmalonyl-CoA; Methylmalonate; 2-Methylcitrate; beta-Alanyl-CoA; Propanoyl phosphate; (Z)-But-2-ene-1,2,3-tricarboxylate; (2S,3R)-3-Hydroxybutane-1,2,3-tricarboxylate; Hydroxyacetone; 3-Hydroxypropionyl-CoA; Propane-1-ol; Propionyladenylate; 2-Hydroxybutanoic acid; 3-Oxopropionyl-CoA; (S)-Methylmalonate semialdehyde; Enzyme N6-(lipoyl)lysine; Enzyme N6-(dihydrolipoyl)lysine; 2-(alpha-Hydroxypropyl)thiamine diphosphate; Enzyme N6-(S-propyldihydrolipoyl)lysine; 2-Methyl-trans-aconitate

Modules complete in this genome:
* Propanoyl-CoA metabolism, propanoyl-CoA => succinyl-CoA (M00741)

Related pathways:
* Glycolysis / Gluconeogenesis; Citrate cycle (TCA cycle); Glycine, serine and threonine metabolism; Cysteine and methionine metabolism; Valine, leucine and isoleucine degradation; beta-Alanine metabolism; Pyruvate metabolism; C5-Branched dibasic acid metabolism; Pantothenate and CoA biosynthesis
